# Cell cycle organisation > cell cycle control > cyclin-dependent regulation > cyclin-dependent protein kinase complex > catalytic component CDKE

Organism: Oryza sativa Kitaake
Source: MapMan bin assignment (PLAZA 5.0)

Genes assigned to this bin (1):
- OsKitaake10g207900

Identifier: 13.1.1.2.5
Parent bin: Cell cycle organisation > cell cycle control > cyclin-dependent regulation > cyclin-dependent protein kinase complex
